# Bacterial chemotaxis - Candidatus Borrelia fainii
KEGG pathway bfai02030
Organism: Candidatus Borrelia fainii (Prokaryotes > Bacteria > Spirochaetota > Borrelia)
The steps and any description are KEGG's general ones. This genome's genes are matched to them by orthology.
Class: Cellular Processes > Cell motility

Interactions and regulation (reference wiring, genes placed by orthology)
- Key: -> activation, -| inhibition, => induced expression, =| repressed expression, --- binding, -+- dissociation, ..> indirect effect, -/- lost interaction, ... state change.
- cheA/BOFE_03000 [cheA] -> cheB/BOFE_04500 [cheB] (phosphorylation)
- cheB/BOFE_04500 [cheB] -> BOFE_01920 [mcp] (demethylation, inhibition)
- BOFE_01920 [mcp] -> cheA/BOFE_03000 [cheA]
- cheD -> BOFE_01920 [mcp]
- cheR/BOFE_04510 [cheR] -> BOFE_01920 [mcp] (methylation, inhibition)
- the complex of fliN + fliM + fliG/BOFE_06410 [fliG] ..> the complex of motA + BOFE_05790 [motB]

Genes
- BOFE_04510: chemotaxis protein CheR [K00575; EC 2.1.1.80]
- cheR (BOFE_08100): chemotaxis protein methyltransferase [K00575; EC 2.1.1.80]
- fliG (BOFE_05690): flagellar motor switch protein FliG [K02410]
- BOFE_06410: flagellar motor switch protein FliG [K02410]
- fliM (BOFE_05810): flagellar motor switch protein FliM [K02416]
- fliN (BOFE_05820): flagellar motor switch protein FliN [K02417]
- motA (BOFE_05780): chemotaxis protein MotA [K02556]
- BOFE_05790: chemotaxis protein MotB [K02557]
- BOFE_01920: methyl-accepting chemotaxis protein [K03406]
- cheA (BOFE_02040): chemotaxis protein CheA [K03407; EC 2.7.13.3]
- BOFE_03000: chemotaxis protein CheA [K03407; EC 2.7.13.3]
- BOFE_02020: chemotaxis protein CheX [K03409]
- cheD (BOFE_02630): putative chemoreceptor glutamine deamidase CheD [K03411; EC 3.5.1.44]
- cheB (BOFE_02990): chemotaxis response regulator protein-glutamate methylesterase [K03412; EC 3.1.1.61, 3.5.1.44]
- BOFE_04500: putative protein-glutamate methylesterase [K03412; EC 3.1.1.61, 3.5.1.44]
